# Steroid degradation - Lysobacter enzymogenes M497-1
KEGG pathway lem00984
Organism: Lysobacter enzymogenes M497-1 (Prokaryotes > Bacteria > other Gammaproteobacteria > Lysobacter)
Derived from the reference map by orthology, which does not show that the pathway is active here.
Class: Metabolism > Xenobiotics biodegradation and metabolism

Reactions:
  3-[(3aS,4S,5R,7aS)-5-Hydroxy-7a-methyl-1-oxooctahydro-1H-inden-4-yl]-3-oxopropanoyl-CoA => Acetyl-CoA + (3aS,4S,5R,7aS)-5-Hydroxy-7a-methyl-1-oxooctahydro-1H-indene-4-carboxyl-CoA. 3-[(3aS,4S,5R,7aS)-5-Hydroxy-7a-methyl-1-oxooctahydro-1H-inden-4-yl]-3-oxopropanoyl-CoA + CoA <=> (3aS,4S,5R,7aS)-5-Hydroxy-7a-methyl-1-oxooctahydro-1H-indene-4-carboxyl-CoA + Acetyl-CoA (R13479, EC 2.3.1.16). Catalysed by acetyl-CoA acyltransferase: LEN_2116.
  9-Carboxy-6-methyl-3,7-dioxononanoyl-CoA => Acetyl-CoA + 7-Carboxy-4-methyl-5-oxoheptanoyl-CoA. 9-Carboxy-6-methyl-3,7-dioxononanoyl-CoA + CoA <=> 7-Carboxy-4-methyl-5-oxoheptanoyl-CoA + Acetyl-CoA (R13483, EC 2.3.1.16). Catalysed by acetyl-CoA acyltransferase: LEN_2116.
  3,24-Dioxocholest-4-en-26-oyl-CoA => Propanoyl-CoA + 3-Oxochol-4-en-24-oyl-CoA. 3,24-Dioxocholest-4-en-26-oyl-CoA + CoA <=> 3-Oxochol-4-en-24-oyl-CoA + Propanoyl-CoA (R13467, EC 2.3.1.16). Catalysed by acetyl-CoA acyltransferase: LEN_2116.
  3,22-Dioxochol-4-en-24-oyl-CoA => Acetyl-CoA + 3-Oxopregnene-20-carboxyl-CoA. 3,22-Dioxochol-4-en-24-oyl-CoA + CoA <=> 3-Oxopregnene-20-carboxyl-CoA + Acetyl-CoA (R13471, EC 2.3.1.16). Catalysed by acetyl-CoA acyltransferase: LEN_2116.
